Organism: Setaria viridis
Source: MapMan bin assignment (PLAZA 5.0)

Genes assigned to this bin (1):
- LOC117843332 (small ribosomal subunit protein mL104 (rPPR9))

MapMan bin: Protein biosynthesis > organelle machinery > mitochondrial ribosome > mitochondrial ribosome-associated proteins > regulatory protein (PNM1)
Identifier: 17.7.1.3.1
Parent bin: Protein biosynthesis > organelle machinery > mitochondrial ribosome > mitochondrial ribosome-associated proteins
